# Predicted complex CUEDC2-GTF2A1-GTF2A2-TBPL1
Organism: Homo sapiens
Complex Portal accession: CPX-13338

Components:
GTF2A1 (Transcription initiation factor IIA subunit 1, UniProt P52655)
GTF2A2 (Transcription initiation factor IIA subunit 2, UniProt P52657)
TBPL1 (TATA box-binding protein-like 1, UniProt P62380)
CUEDC2 (CUE domain-containing protein 2, UniProt Q9H467)

hu.MAP: huMAP3_04134.1
Evidence: machine learning method evidence used in automatic assertion (ECO:0008004)